Organism: Ogataea arabinofermentans. Proteins placed by automatic annotation (unreviewed entries).

Sub-pathway: (S)-dihydroorotate from bicarbonate
Step 2 of 3: aspartate carbamoyltransferase (EC 2.1.3.2); carbamoyl-phosphate synthase (glutamine-hydrolyzing) (EC 6.3.5.5); carbamoyl-phosphate synthase (ammonia) (EC 6.3.4.16); glutaminase (EC 3.5.1.2). Genes: CANARDRAFT_8230 (A0A1E4T023)
  carbamoyl phosphate + L-aspartate = N-carbamoyl-L-aspartate + phosphate + H(+) [RHEA:20013]
  hydrogencarbonate + L-glutamine + 2 ATP + H2O = carbamoyl phosphate + L-glutamate + 2 ADP + phosphate + 2 H(+) [RHEA:18633]
  hydrogencarbonate + NH4(+) + 2 ATP = carbamoyl phosphate + 2 ADP + phosphate + 2 H(+) [RHEA:18029]
  L-glutamine + H2O = L-glutamate + NH4(+) [RHEA:15889]

Sub-pathway: orotate from (S)-dihydroorotate (quinone route)
Step 1 of 1: dihydroorotate dehydrogenase (quinone) (EC 1.3.5.2). Genes: CANARDRAFT_186099 (A0A1E4SUJ4)
  (S)-dihydroorotate + a quinone = orotate + a quinol [RHEA:30187]

Sub-pathway: UMP from orotate
Step 2 of 2: orotidine-5'-phosphate decarboxylase (EC 4.1.1.23). Genes: CANARDRAFT_30726 (A0A1E4SSS3)
  orotidine 5'-phosphate + H(+) = UMP + CO2 [RHEA:11596]

Not placed at a step:
Other members. Genes: CANARDRAFT_8308 (A0A1E4SZ09), CANARDRAFT_21952 (A0A1E4T5D6)

Pathway: UMP biosynthesis via de novo pathway (pyrimidine metabolism) in Ogataea arabinofermentans.
